Pathway: Nitrotoluene degradation - Pseudomonas poae
KEGG pathway ppz00633
Organism: Pseudomonas poae (Prokaryotes > Bacteria > other Gammaproteobacteria > Pseudomonas)
Genes are placed on KEGG's reference pathway by orthology. The organism may not use every step.
Class: Metabolism > Xenobiotics biodegradation and metabolism

Reactions:
  Trinitrotoluene => 4-Hydroxylamino-2,6-dinitrotoluene. Trinitrotoluene + 2 NADPH + 2 H+ <=> 4-Hydroxylamino-2,6-dinitrotoluene + 2 NADP+ + H2O (R08014, EC 1.-.-.-). Catalysed by N-ethylmaleimide reductase: H045_07350.
  Trinitrotoluene => 4-Hydroxylamino-2,6-dinitrotoluene. Trinitrotoluene + 2 NADH + 2 H+ <=> 4-Hydroxylamino-2,6-dinitrotoluene + 2 NAD+ + H2O (R08017, EC 1.-.-.-). Catalysed by N-ethylmaleimide reductase: H045_07350.
  Trinitrotoluene => 2-Hydroxylamino-4,6-dinitrotoluene. Trinitrotoluene + 2 NADH + 2 H+ <=> 2-Hydroxylamino-4,6-dinitrotoluene + 2 NAD+ + H2O (R08042, EC 1.-.-.-). Catalysed by N-ethylmaleimide reductase: H045_07350.
